Polyprenyl Metabolism in Tropicimonas sediminicola DSM 29339
Subsystem of EMBL GEMs Tropicimonas sediminicola DSM 29339, a genome-scale metabolic model of Tropicimonas sediminicola DSM 29339. It holds 5 reactions and 2 genes.
The model file names no subsystems; reactions are grouped by the subsystem or pathway that their identifiers have in BiGG, VMH, KEGG or MetaCyc, so a group may be only a fragment of its pathway.

reaction | equation | compartment | EC | gene rule | PMID
DCPDPS | Farnesyl diphosphate + 7 Isopentenyl diphosphate → 7 Diphosphate + (E,E,E,E,E,E,E,Z,Z) Decaprenyl diphosphate | cytosol | - | - | -
UDPDPS2 | Isopentenyl diphosphate + (E,E,E,E,E,E,E,Z,Z) Decaprenyl diphosphate → Diphosphate + Undecaprenyl diphosphate | cytosol | - | WP_089232952.1 | -
DPPS: Decaprenyl synthase | Farnesyl diphosphate + 7 Isopentenyl diphosphate → 7 Diphosphate + All trans Decaprenyl diphosphate | cytosol | 2.5.1.91 | WP_089232952.1 | -
UDPDPS: Undecaprenyl-diphosphate synthase | Isopentenyl diphosphate + All trans Decaprenyl diphosphate → Diphosphate + Undecaprenyl diphosphate | cytosol | - | WP_089232952.1 | -
MECDPDH: 2C-methyl-D-erythritol 2,4 cyclodiphosphate dehydratase | 2-C-methyl-D-erythritol 2,4-cyclodiphosphate + H+ → 1-hydroxy-2-methyl-2-(E)-butenyl 4-diphosphate + H2O | cytosol | - | WP_089232644.1 | -